NAD(+) biosynthesis in Streptomyces zhaozhouensis

Class: Cofactor biosynthesis. Proteins placed by automatic annotation (unreviewed entries).

Sub-pathway: iminoaspartate from L-aspartate (oxidase route)
Step 1 of 1: L-aspartate oxidase (EC 1.4.3.16). Genes: SAMN06297387_10932 (A0A286DWP6)
  L-aspartate + O2 = iminosuccinate + H2O2 [RHEA:25876]

Sub-pathway: nicotinate D-ribonucleotide from nicotinate
Step 1 of 1: nicotinate phosphoribosyltransferase (EC 6.3.4.21). Genes: SAMN06297387_12063 (A0A286E2B8)
  5-phospho-alpha-D-ribose 1-diphosphate + nicotinate + ATP + H2O = nicotinate beta-D-ribonucleotide + ADP + phosphate + diphosphate [RHEA:36163]

Sub-pathway: quinolinate from L-kynurenine
Step 2 of 3: kynureninase (EC 3.7.1.3). Genes: kynU (SAMN06297387_10661, A0A286DUZ9)
  L-kynurenine + H2O = anthranilate + L-alanine + H(+) [RHEA:16813]
  3-hydroxy-L-kynurenine + H2O = 3-hydroxyanthranilate + L-alanine + H(+) [RHEA:25143]

Sub-pathway: quinolinate from iminoaspartate
Step 1 of 1: quinolinate synthase (EC 2.5.1.72). Genes: nadA (SAMN06297387_101336, A0A286DJK4)
  iminosuccinate + dihydroxyacetone phosphate = quinolinate + phosphate + 2 H2O + H(+) [RHEA:25888]

Sub-pathway: nicotinate D-ribonucleotide from quinolinate
Step 1 of 1: nicotinate-nucleotide diphosphorylase (carboxylating) (EC 2.4.2.19). Genes: SAMN06297387_10931 (A0A286DWU5)
  nicotinate beta-D-ribonucleotide + CO2 + diphosphate = quinolinate + 5-phospho-alpha-D-ribose 1-diphosphate + 2 H(+) [RHEA:12733]

Sub-pathway: deamido-NAD(+) from nicotinate D-ribonucleotide
Step 1 of 1: nicotinate-nucleotide adenylyltransferase (EC 2.7.7.18). Genes: nadD (SAMN06297387_11797, A0A286E0X5)
  nicotinate beta-D-ribonucleotide + ATP + H(+) = deamido-NAD(+) + diphosphate [RHEA:22860]

Sub-pathway: NAD(+) from deamido-NAD(+) (L-Gln route)
Step 1 of 1: NAD(+) synthase (glutamine-hydrolyzing) (EC 6.3.5.1). Genes: nadE (SAMN06297387_101392, A0A286DJM6)
  deamido-NAD(+) + L-glutamine + ATP + H2O = L-glutamate + AMP + diphosphate + NAD(+) + H(+) [RHEA:24384]
